Ubiquinone biosynthesis in Oceanicella actignis

Class: Cofactor biosynthesis. Proteins placed by automatic annotation (unreviewed entries).

Member: 4-hydroxybenzoate polyprenyltransferase (EC 2.5.1.39). Genes: ubiA (SAMN05216200_10755, A0A1M7TJY5)
  all-trans-octaprenyl diphosphate + 4-hydroxybenzoate = 4-hydroxy-3-(all-trans-octaprenyl)benzoate + diphosphate [RHEA:27782]
Member: 2-methoxy-6-polyprenyl-1,4-benzoquinol methylase (EC 2.1.1.201); demethylmenaquinone methyltransferase (EC 2.1.1.163). Genes: ubiE (SAMN05216200_103227, A0A1M7STM8)
  a 2-methoxy-6-(all-trans-polyprenyl)benzene-1,4-diol + S-adenosyl-L-methionine = a 5-methoxy-2-methyl-3-(all-trans-polyprenyl)benzene-1,4-diol + S-adenosyl-L-homocysteine + H(+) [RHEA:28286]
  a 2-demethylmenaquinol + S-adenosyl-L-methionine = a menaquinol + S-adenosyl-L-homocysteine + H(+) [RHEA:42640]
Member: 3-demethylubiquinol 3-O-methyltransferase (EC 2.1.1.64); 2-polyprenyl-6-hydroxyphenol methylase (EC 2.1.1.222). Genes: ubiG (SAMN05216200_10145, A0A1M7RRQ0)
  a 3-demethylubiquinol + S-adenosyl-L-methionine = a ubiquinol + S-adenosyl-L-homocysteine + H(+) [RHEA:44380]
  a 3-(all-trans-polyprenyl)benzene-1,2-diol + S-adenosyl-L-methionine = a 2-methoxy-6-(all-trans-polyprenyl)phenol + S-adenosyl-L-homocysteine + H(+) [RHEA:31411]
Other members. Genes: ubiU (SAMN05216200_101269, A0A1M7RX72), SAMN05216200_10360 (A0A1M7SPF0), SAMN05216200_103226 (A0A1M7SU49), SAMN05216200_10592 (A0A1M7T9A3)
